Phospholipid metabolism in Liparis tanakae

Class: Lipid metabolism. Proteins placed by automatic annotation (unreviewed entries).

Member: phosphatidate phosphatase (EC 3.1.3.4); diacylglycerol diphosphate phosphatase (EC 3.6.1.75); 2-lysophosphatidate phosphatase (EC 3.1.3.106). Genes: Plpp1 (EYF80_062570, A0A4Z2EEH8)
  a 1,2-diacyl-sn-glycero-3-phosphate + H2O = a 1,2-diacyl-sn-glycerol + phosphate [RHEA:27429]
  an N-acylsphing-4-enine 1-phosphate + H2O = an N-acylsphing-4-enine + phosphate [RHEA:33743]
  N-(9Z-octadecenoyl)-ethanolamine phosphate + H2O = N-(9Z-octadecenoyl) ethanolamine + phosphate [RHEA:62160]
  a monoacyl-sn-glycero-3-phosphate + H2O = a monoacylglycerol + phosphate [RHEA:46736]
  sphing-4-enine 1-phosphate + H2O = sphing-4-enine + phosphate [RHEA:27518]
  1,2-dihexadecanoyl-sn-glycero-3-phosphate + H2O = 1,2-dihexadecanoyl-sn-glycerol + phosphate [RHEA:43236]
  N-(octanoyl)-sphing-4-enine-1-phosphate + H2O = N-octanoylsphing-4-enine + phosphate [RHEA:62040]
  1,2-di-(9Z-octadecenoyl)-sn-glycero-3-phosphate + H2O = 1,2-di-(9Z-octadecenoyl)-sn-glycerol + phosphate [RHEA:43244]
  (9Z)-octadecenoyl-sn-glycero-3-phosphate + H2O = (9Z-octadecenoyl)-glycerol + phosphate [RHEA:50884]
  1-(9Z-octadecenoyl)-sn-glycero-3-phosphate + H2O = 1-(9Z-octadecenoyl)-sn-glycerol + phosphate [RHEA:39835]
  a 1,2-diacyl-sn-glycerol 3-diphosphate + H2O = a 1,2-diacyl-sn-glycero-3-phosphate + phosphate + H(+) [RHEA:27449]
  1-hexadecanoyl-2-(9Z-octadecenoyl)-sn-glycero-3-phosphate + H2O = 1-hexadecanoyl-2-(9Z-octadecenoyl)-sn-glycerol + phosphate [RHEA:41255]
  a 1-acyl-sn-glycero-3-phosphate + H2O = a 1-acyl-sn-glycerol + phosphate [RHEA:33155]
Member: phosphatidate phosphatase (EC 3.1.3.4); diacylglycerol diphosphate phosphatase (EC 3.6.1.75); 2-lysophosphatidate phosphatase (EC 3.1.3.106). Genes: PLPP1_1 (EYF80_030642, A0A4Z2GZS2)
  a 1,2-diacyl-sn-glycero-3-phosphate + H2O = a 1,2-diacyl-sn-glycerol + phosphate [RHEA:27429]
  N-(9Z-octadecenoyl)-ethanolamine phosphate + H2O = N-(9Z-octadecenoyl) ethanolamine + phosphate [RHEA:62160]
  1,2-di-(9Z-octadecenoyl)-sn-glycero-3-phosphate + H2O = 1,2-di-(9Z-octadecenoyl)-sn-glycerol + phosphate [RHEA:43244]
  1,2-dihexadecanoyl-sn-glycero-3-phosphate + H2O = 1,2-dihexadecanoyl-sn-glycerol + phosphate [RHEA:43236]
  a monoacyl-sn-glycero-3-phosphate + H2O = a monoacylglycerol + phosphate [RHEA:46736]
  N-(octanoyl)-sphing-4-enine-1-phosphate + H2O = N-octanoylsphing-4-enine + phosphate [RHEA:62040]
  sphing-4-enine 1-phosphate + H2O = sphing-4-enine + phosphate [RHEA:27518]
  an N-acylsphing-4-enine 1-phosphate + H2O = an N-acylsphing-4-enine + phosphate [RHEA:33743]
  (9Z)-octadecenoyl-sn-glycero-3-phosphate + H2O = (9Z-octadecenoyl)-glycerol + phosphate [RHEA:50884]
  1-(9Z-octadecenoyl)-sn-glycero-3-phosphate + H2O = 1-(9Z-octadecenoyl)-sn-glycerol + phosphate [RHEA:39835]
  a 1,2-diacyl-sn-glycerol 3-diphosphate + H2O = a 1,2-diacyl-sn-glycero-3-phosphate + phosphate + H(+) [RHEA:27449]
  1-hexadecanoyl-2-(9Z-octadecenoyl)-sn-glycero-3-phosphate + H2O = 1-hexadecanoyl-2-(9Z-octadecenoyl)-sn-glycerol + phosphate [RHEA:41255]
  a 1-acyl-sn-glycero-3-phosphate + H2O = a 1-acyl-sn-glycerol + phosphate [RHEA:33155]
Other members. Genes: lpcat1_1 (EYF80_048610, A0A4Z2FJ61), PLPP1_0 (EYF80_031101, A0A4Z2GYG2), Plpp4_1 (EYF80_022914, A0A4Z2HNL6)
